A KEGG organism pathway
Organism: Siniperca chuatsi (mandarin fish) (Eukaryotes > Animals > Fishes > other Teleostei) (part 1 of 2)
Projected from a reference pathway through KEGG orthologs, so not all of it need apply to this organism.

## Interactions and regulation (reference wiring, genes placed by orthology)
  Key: -> activation, -| inhibition, => induced expression, =| repressed expression, --- binding, -+- dissociation, ..> indirect effect, -/- lost interaction, ... state change.
  3',5'-Cyclic AMP -> rapgef2b; prkacaa group (prkacaa, prkacab, prkacba, prkacbb)
  rapgef2b -> kras group (kras, rras, rras2, mrasa, 122875107 [HRAS])
  kras group -> braf; raf1a; araf
  araf -> map2k1; map2k2a/map2k2b (phosphorylation)
  map2k2a/map2k2b phosphorylates mapk1
  mapk1 --- lamtor3
  mapk1 phosphorylates mapta/maptb, stmn1b/122864713 [STMN1], pla2g4ab/pla2g4f.1/122869250 [PLA2G4], mknk1/mknk2b, rps6ka1 group (rps6ka1, rps6ka3b, rps6ka2, rps6kal), elk1, elk4 and the complex of myca/122886971 [MYC] + max/122861882 [MAX]
  lamtor3 --- map2k1; map2k2a/map2k2b
  map2k1 phosphorylates mapk1
  rps6ka1 group phosphorylates atf4a
  mknk1/mknk2b phosphorylates atf4a
  raf1a phosphorylates map2k1 and map2k2a/map2k2b
  braf phosphorylates map2k1 and map2k2a/map2k2b
  prkacaa group phosphorylates 122866755 [RAP1A]/122882912 [RAP1A]/122871593 [RAP1B]
  122866755 [RAP1A]/122882912 [RAP1A]/122871593 [RAP1B] -> braf
  Diacylglycerol -> prkcab group (prkcab, prkcaa, prkcg, 122874066 [PRKCB]); prkacaa group
  prkcab group phosphorylates kras group and raf1a
  cacna1aa group (cacna1aa, cacna1ab, cacna1bb, cacna1c, cacna1da, cacna1db, cacna1ea, cacna1eb, cacna1fb, cacna1fa, cacna1g, cacna1ia, cacna2d2a, cacna2d3, cacna2d3a, cacna2d4a, cacnb1, cacnb2a, cacnb3b, cacnb3a, cacnb4a, cacng1b, cacng1a, cacng2a, cacng3a, cacng5b, cacng6b, cacng7b, cacng8b, 122875719 [CACNA1B], 122872873 [CACNA1I], 122861584 [CACNA1S], 122882919 [CACNA1S], 122871350 [CACNA2D1], 122875527 [CACNA2D1], 122861432 [CACNA2D2], 122875593 [CACNA2D4], 122872190 [CACNB4], 122871536 [CACNG2], 122869359 [CACNG4], 122873482 [CACNG4], 122873476 [CACNG5], 122864781 [CACNG6], 122864783 [CACNG7], 122864764 [CACNG8]) is linked to rasgrf1 group (rasgrf1, rasgrf2a, rasgrf2b, 122877539 [RASGRF1]) and rasgrp4 group (rasgrp4, rasgrp3, 122861870 [RASGRP1], 122869789 [RASGRP2]) via Calcium cation
  rasgrp4 group -> kras group
  rasgrf1 group -> kras group
  egf group (egf, tgfa, fgf1a, fgf2, fgf7, fgf8b, fgf17, fgf10b, fgf3, fgf4, fgf5, fgf22, fgf20b, fgf16, fgf24, fgf8a, fgf9, fgf19, fgf21, fgf23, ngfa, ngfb, bdnf, ntf3, insb, ins, igf1, igf3, igf2b, pdgfab, pdgfba, pdgfd, pdgfc, kitlga, vegfab, vegfba, vegfaa, pgfb, pgfa, vegfc, vegfd, hgfb, angpt1, angpt4, angpt2b, angpt2a, efna2a, efna1a, efna3a, efna5b, efna1b, efna3b, gdnfa, gdnfb, 122876702 [EREG], 122888753 [FGF1], 122871018 [FGF], 122873795 [FGF], 122874762 [FGF], 122880049 [FGF], 122880119 [FGF], 122874761 [FGF23], 122871829 [PDGFA], 122870998 [KITLG], 122872426 [VEGFC_D], 122871483 [HGF], 122865520 [EFNA], 122877848 [EFNA], si:dkey-246i14.3, 122887221 [NRTN], 122877465 [ARTN], 122887260 [ARTN], 122873627 [PSPN]) -> egfra group (egfra, erbb2, erbb3a, erbb3b, fgfr1b, fgfr1a, fgfr2, fgfr3, fgfr4, ngfrb, ngfra, nradd, ntrk1, ntrk2b, ntrk2a, insrb, insra, igf1rb, igf1ra, pdgfra, pdgfrb, csf1ra, csf1rb, kitb, kita, flt3, flt1, kdrl, flt4, kdr, met, epha2b, epha2a, ret, 122866464 [EGFR], 122871787 [ERBB4], 122885592 [ERBB4], si:ch211-167j9.5, 122888272 [PDGFRB])
  gna12a group (gna12a, gng12b, gng12a, 122868440 [GNG12]) -> rasa2
  rasa2 -| kras group
  sos2/122872843 [SOS] --- grb2b
  sos2/122872843 [SOS] -> kras group
  grb2b --- egfra group
  nf1a -| kras group
  122876046 [RASA1] -| kras group
  ptprr group (ptprr, ptpn5, dusp3a, 122882634 [PTPN7], 122868405 [DUSP3]) -| mapk1 (dephosphorylation)
  dusp1 group (dusp1, dusp7, dusp4, dusp16, dusp5, dusp8a, dusp2, dusp6, dusp10, si:ch211-195b15.8, 122883582 [DUSP2S]) -| mapk1 (dephosphorylation)
  hspa8b group (hspa8b, hspa1b, 122869030 [HSPA1_6_8], 122869034 [HSPA1_6_8], 122881434 [HSPA1_6_8], 122888340 [HSPA1_6_8], 122888341 [HSPA1_6_8]) -| mapk10 group (mapk10, mapk8b, mapk9, mapk8a)
  mapk10 group --- crkl/crk/122887817 [CRK]
  mapk10 group phosphorylates june group (june, jun, fosaa, fosab, 122887568 [JUN], si:ch211-153j24.3), 122878118 [JUND]/122887227 [JUND], elk1 and tp53
  mapk10 group -| nfatc1/122881863 [NFATC1]; nfatc3a/nfatc3b (phosphorylation)
  ppp3ccb group (ppp3ccb, ppp3cca, ppp3cb, ppp3ca, ppp3r1b, 122869868 [PPP3C], 122884142 [PPP3R]) dephosphorylates nfatc1/122881863 [NFATC1] and nfatc3a/nfatc3b
  the complex of srfb/122873507 [SRF] + elk4 + elk1 => fosaa/fosab/si:ch211-153j24.3
  srfb/122873507 [SRF] --- elk1; elk4
  cdc42l group (cdc42l, rac2, rac3b, 122867758 [RAC1], 122869368 [RAC1], 122864134 [CDC42], 122883122 [CDC42], 122886115 [CDC42]) -> pak1/pak2b/122888972 [PAK2]
  pak1/pak2b/122888972 [PAK2] phosphorylates map3k2/map3k22/map3k3
  map3k9/map3k10/map3k21 phosphorylates map2k7
  map2k7 phosphorylates mapk10 group
  map3k8 phosphorylates map3k14b/map3k14a, ikbkb group (ikbkb, ikbkg, 122868207 [IKBKA], 122884588 [IKBKA]), map2k1 and map2k2a/map2k2b
  ikbkb group ..> nfkb1 group (nfkb1, nfkb2, rela, relb)
  map3k14b/map3k14a ..> nfkb1 group
  map3k14b/map3k14a phosphorylates ikbkb group
  ppm1na/ppm1nb/122862374 [PPM1A] -| map2k6/122868911 [MAP2K6]; map2k7; map2k4b/122868882 [MAP2K4] (dephosphorylation)
  map2k4b/122868882 [MAP2K4] --- crkl/crk/122887817 [CRK]; flna; arrb1/122869985 [ARRB]/122887729 [ARRB]
  map2k4b/122868882 [MAP2K4] phosphorylates mapk10 group
  map2k6/122868911 [MAP2K6] phosphorylates mapk14b group (mapk14b, mapk11, mapk12a, mapk13, mapk14a, 122871339 [P38], zgc:171775)
  mapk14b group phosphorylates atf2, elk1, tp53, elk4, ddit3, max/122861882 [MAX], mef2ca/mef2cb, mapkapk5, mapkapk2a group (mapkapk2a, mapkapk2b, mapkapk3, 122864641 [MAPKAPK3]), rps6ka5/rps6ka4 and cdc25b
  rps6ka5/rps6ka4 phosphorylates atf4a
  mapkapk2a group phosphorylates hspb1/122865644 [HSPB1] and atf4a
  mapkapk5 phosphorylates hspb1/122865644 [HSPB1]
  mapk8ip1b/mapk8ip2/122874471 [MAPK8IP1] --- mapk10 group; map2k7; 122869870 [MAP3K11]
  122869870 [MAP3K11] phosphorylates map2k7
  dusp7 group (dusp7, dusp4, dusp16, dusp5, dusp8a, dusp2, dusp10, si:ch211-195b15.8, 122883582 [DUSP2S]) -| mapk10 group; mapk14b group (dephosphorylation)
  mecom -| mapk10 group
  tnfa -> tnfrsf1a/si:ch211-112c15.8
  tnfrsf1a/si:ch211-112c15.8 is linked to tradd (relation type not given)
  tradd -> traf2b/traf2a/122865536 [TRAF2]
  tradd -> casp3a/122879777 [CASP3] (indirect effect)
  casp3a/122879777 [CASP3] -> stk3/122870071 [STK4]; pak1/pak2b/122888972 [PAK2]
  traf2b/traf2a/122865536 [TRAF2] -> map4k2; map3k5/si:ch211-1i11.3; tab1
  tab1 -> map3k7/122861795 [MAP3K7]
  map3k7/122861795 [MAP3K7] phosphorylates map3k14b/map3k14a, ikbkb group, map2k6/122868911 [MAP2K6] and nlk1/nlk2
  map3k5/si:ch211-1i11.3 phosphorylates map2k6/122868911 [MAP2K6]
  122876711 [IL1B] -> il1rl2/122878575 [IL1RAP]
  il1rl2/122878575 [IL1RAP] -> myd88
  myd88 -> irak1/irak4
  irak1/irak4 -> traf6 (indirect effect)
  traf6 --- tab1
  faslg/cd40lg -> fas
  fas -> daxx
  daxx -> map3k5/si:ch211-1i11.3
  tgfb1a group (tgfb1a, tgfb5, tgfb2, tgfb3, 122863261 [TGFB3]) -> tgfbr2b group (tgfbr2b, tgfbr2l, tgfbr1b, 122864473 [TGFBR2])
  tgfbr2b group -> daxx
  map3k12/map3k13/122863269 [MAP3K12] phosphorylates map2k7
  map3k20a/122886325 [ZAK] phosphorylates map2k7
  akt1 group (akt1, akt3b, akt2, akt3a, 122888423 [AKT]) -| map3k5/si:ch211-1i11.3; map2k4b/122868882 [MAP2K4] (phosphorylation)
  ptprr group -| mapk10 group; mapk14b group (dephosphorylation)
  gadd45gb.1 group (gadd45gb.1, gadd45ga, gadd45ab, gadd45aa, 122861943 [GADD45], 122865551 [GADD45], 122877856 [GADD45]) -> map3k4
  map3k4 -> map2k6/122868911 [MAP2K6] (phosphorylation)
  tab2 --- traf6
  tab2 -> map3k7/122861795 [MAP3K7]
  ecsit --- traf6
  taok3b group (taok3b, taok2b, taok2a, taok3a, taok1a, 122888881 [TAO]) -> map2k6/122868911 [MAP2K6] (phosphorylation)
  ppm1bb/ppm1ba -| map3k7/122861795 [MAP3K7] (dephosphorylation)
  ppp5c -| map3k5/si:ch211-1i11.3 (dephosphorylation)
  map2k5 phosphorylates mapk7
  mapk7 phosphorylates nr4a1/122867472 [NR4A1]

## Genes
  akt1 (122861346): RAC-alpha serine/threonine-protein kinase [K04456; EC 2.7.11.1]
  122861432: voltage-dependent calcium channel subunit alpha-2/delta-2-like [K04859]
  tgfb3 (122861438): transforming growth factor beta-3 proprotein [K13377]
  fgfr3 (122861558): fibroblast growth factor receptor 3 isoform X1 [K05094; EC 2.7.10.1]
  122861584: dihydropyridine-sensitive L-type skeletal muscle calcium channel subunit alpha-1-like isoform X1 [K04857]
  lamtor3 (122861654): ragulator complex protein LAMTOR3 [K04370]
  122861795: mitogen-activated protein kinase kinase kinase 7-like isoform X1 [K04427; EC 2.7.11.25]
  cdc25b (122861834): M-phase inducer phosphatase 2 [K05866; EC 3.1.3.48]
  122861870: RAS guanyl-releasing protein 1 [K04350]
  122861882: protein max-like isoform X1 [K04453]
  rps6ka1 (122861899): ribosomal protein S6 kinase alpha-1 isoform X1 [K04373; EC 2.7.11.1]
  122861943: growth arrest and DNA damage-inducible protein GADD45 beta-like [K04402]
  pgfb (122861980): placenta growth factor isoform X1 [K16859]
  sos2 (122862135): son of sevenless homolog 2 isoform X1 [K03099]
  map3k9 (122862146): mitogen-activated protein kinase kinase kinase 9 [K04417; EC 2.7.11.25]
  fosaa (122862302): proto-oncogene c-Fos isoform X1 [K04379]
  rps6ka5 (122862311): ribosomal protein S6 kinase alpha-5 [K04445; EC 2.7.11.1]
  efna2a (122862351): ephrin-A2 isoform X1 [K05462]
  122862374: protein phosphatase 1A isoform X1 [K04457; EC 3.1.3.16]
  map3k5 (122862735): mitogen-activated protein kinase kinase kinase 5 [K04426; EC 2.7.11.25]
  fosab (122862755): v-fos FBJ murine osteosarcoma viral oncogene homolog Ab [K04379]
  si:ch211-153j24.3 (122862756): proto-oncogene c-Fos [K04379]
  vegfab (122862871): vascular endothelial growth factor Ab isoform X1 [K05448]
  map3k7 (122862874): mitogen-activated protein kinase kinase kinase 7 isoform X1 [K04427; EC 2.7.11.25]
  dusp7 (122863083): dual specificity protein phosphatase 7 [K04459; EC 3.1.3.16, 3.1.3.48]
  cacna1da (122863128): calcium channel, voltage-dependent, L type, alpha 1D subunit, a isoform X1 [K04851]
  max (122863227): protein max isoform X1 [K04453]
  122863261: transforming growth factor beta-3 [K13377]
  122863269: mitogen-activated protein kinase kinase kinase 12-like [K04423; EC 2.7.11.25]
  tab2 (122863405): TGF-beta-activated kinase 1 and MAP3K7-binding protein 2 isoform X1 [K04404]
  dusp10 (122863488): dual specificity protein phosphatase 10 [K20216; EC 3.1.3.16, 3.1.3.48]
  tgfa (122863522): protransforming growth factor alpha isoform X1 [K08774]
  pgfa (122863626): vascular endothelial growth factor A isoform X1 [K16859]
  angpt1 (122863832): angiopoietin-1 [K05465]
  angpt2b (122864027): angiopoietin-2b [K05466]
  stk3 (122864127): serine/threonine-protein kinase 3 isoform X1 [K04412]
  122864134: cell division control protein 42 homolog [K04393]
  tnfa (122864206): tumor necrosis factor a (TNF superfamily, member 2) [K03156]
  nfatc1 (122864285): nuclear factor of activated T-cells, cytoplasmic 1 isoform X1 [K04446]
  daxx (122864416): death domain-associated protein 6 isoform X1 [K02308]
  122864473: TGF-beta receptor type-2-like isoform X1 [K04388; EC 2.7.11.30]
  122864641: MAP kinase-activated protein kinase 2-like [K04444; EC 2.7.11.1]
  cacna2d3 (122864651): voltage-dependent calcium channel subunit alpha-2/delta-3 isoform X1 [K04860]
  122864713: stathmin 1 [K04381]
  122864764: voltage-dependent calcium channel gamma-4 subunit-like [K04873]
  122864781: voltage-dependent calcium channel gamma-6 subunit-like isoform X1 [K04871]
  122864783: voltage-dependent calcium channel gamma-7 subunit-like [K04872]
  efna1a (122864873): ephrin-A1a isoform X1 [K05462]
  efna3a (122864875): ephrin-A3 [K05462]
  gdnfa (122865171): glial cell line-derived neurotrophic factor isoform X1 [K05452]
  cacna1bb (122865182): LOW QUALITY PROTEIN: voltage-dependent N-type calcium channel subunit alpha-1B [K04849]
  traf2b (122865199): TNF receptor-associated factor 2 isoform X1 [K03173; EC 2.3.2.27]
  ppp3ccb (122865318): protein phosphatase 3, catalytic subunit, gamma isozyme, b isoform X1 [K04348; EC 3.1.3.16]
  rasgrf2a (122865384): ras-specific guanine nucleotide-releasing factor 2 [K12326]
  122865520: ephrin-A5b-like [K05462]
  122865536: TNF receptor-associated factor 2 [K03173; EC 2.3.2.27]
  gadd45gb.1 (122865550): growth arrest and DNA-damage-inducible, gamma b, tandem duplicate 1 [K04402]
  122865551: growth arrest and DNA damage-inducible protein GADD45 gamma-like [K04402]
  ntrk2b (122865556): neurotrophic tyrosine kinase, receptor, type 2b isoform X1 [K04360; EC 2.7.10.1]
  122865644: heat shock protein beta-1-like [K04455]
  mef2ca (122865648): myocyte enhancer factor 2ca isoform X1 [K04454]
  mapk10 (122865666): mitogen-activated protein kinase 10 isoform X1 [K04440; EC 2.7.11.24]
  dusp4 (122865691): dual specificity protein phosphatase 4 [K04459; EC 3.1.3.16, 3.1.3.48]
  fgfr1b (122865728): fibroblast growth factor receptor 1b [K04362; EC 2.7.10.1]
  taok3b (122865786): serine/threonine-protein kinase TAO3 [K04429; EC 2.7.11.1]
  elk4 (122865877): ETS domain-containing protein Elk-4 isoform X1 [K04376]
  june (122865896): junE proto-oncogene, AP-1 transcription factor subunit [K04448]
  crkl (122866117): crk-like protein [K04438]
  flt1 (122866261): vascular endothelial growth factor receptor 1 isoform X1 [K05096; EC 2.7.10.1]
  flt3 (122866262): receptor-type tyrosine-protein kinase FLT3 isoform X1 [K05092; EC 2.7.10.1]
  myca (122866331): transcriptional regulator Myc-A isoform X1 [K04377]
  rps6ka3b (122866386): ribosomal protein S6 kinase alpha-3 isoform X1 [K04373; EC 2.7.11.1]
  122866464: LOW QUALITY PROTEIN: melanoma receptor tyrosine-protein kinase-like [K04361; EC 2.7.10.1]
  tgfbr1b (122866616): TGF-beta receptor type-1b isoform X1 [K04674; EC 2.7.11.30]
  map3k22 (122866647): mitogen-activated protein kinase kinase kinase 22 [K04421; EC 2.7.11.25]
  myd88 (122866653): myeloid differentiation primary response protein MyD88 isoform X1 [K04729]
  map3k8 (122866695): mitogen-activated protein kinase kinase kinase 8 isoform X1 [K04415; EC 2.7.11.25]
  122866755: Ras-related protein Rap-1A [K04353]
  erbb3a (122866933): receptor tyrosine-protein kinase erbB-3a [K05084; EC 2.7.10.1]
  cacnb2a (122867053): voltage-dependent L-type calcium channel subunit beta-2a isoform X1 [K04863]
  map2k4b (122867152): dual specificity mitogen-activated protein kinase kinase 4b isoform X1 [K04430; EC 2.7.12.2]
  mapk7 (122867173): mitogen-activated protein kinase 7 [K04464; EC 2.7.11.24]
  erbb2 (122867228): receptor tyrosine-protein kinase erbB-2 isoform X1 [K05083; EC 2.7.10.1]
  mapk8b (122867451): mitogen-activated protein kinase 8 isoform X1 [K04440; EC 2.7.11.24]
  taok2b (122867466): serine/threonine-protein kinase TAO2 isoform X1 [K04429; EC 2.7.11.1]
  122867472: nuclear receptor subfamily 4 group A member 1-like isoform X1 [K04465]
  rac3b (122867496): ras-related C3 botulinum toxin substrate 3b isoform X1 [K07861]
  ppm1bb (122867526): protein phosphatase 1bb isoform X1 [K04461; EC 3.1.3.16]
  fgf21 (122867590): fibroblast growth factor 21 isoform X1 [K22429]
  dusp3a (122867601): dual specificity protein phosphatase 3 isoform X1 [K17614; EC 3.1.3.16, 3.1.3.48]
  map2k6 (122867604): dual specificity mitogen-activated protein kinase kinase 6 [K04433; EC 2.7.12.2]
  mapkapk2a (122867750): MAP kinase-activated protein kinase 2 [K04443; EC 2.7.11.1]
  ngfrb (122867751): nerve growth factor receptor b [K02583]
  122867758: ras-related C3 botulinum toxin substrate 1-like isoform X1 [K04392]
  cacna1g (122867896): voltage-dependent T-type calcium channel subunit alpha-1G isoform X1 [K04854]
  map3k14b (122867963): uncharacterized protein LOC122867963 isoform X1 [K04466; EC 2.7.11.25]
  122868207: inhibitor of nuclear factor kappa-B kinase subunit alpha-like [K04467; EC 2.7.11.10]
  mapta (122868209): microtubule-associated protein tau isoform X1 [K04380]
  mapk14b (122868217): mitogen-activated protein kinase 14B isoform X1 [K04441; EC 2.7.11.24]
  map3k14a (122868362): mitogen-activated protein kinase kinase kinase 14 isoform X1 [K04466; EC 2.7.11.25]
  122868405: dual specificity protein phosphatase 3-like [K17614; EC 3.1.3.16, 3.1.3.48]
  122868440: guanine nucleotide-binding protein G(I)/G(S)/G(O) subunit gamma-12-like [K04347]
  cacna1ia (122868463): voltage-dependent T-type calcium channel subunit alpha-1I isoform X1 [K04856]
  cacna1aa (122868473): voltage-dependent P/Q-type calcium channel subunit alpha-1A isoform X1 [K04344]
  prkacaa (122868669): protein kinase, cAMP-dependent, catalytic, alpha, genome duplicate a isoform X1 [K04345; EC 2.7.11.11]
  prkcab (122868700): protein kinase C alpha type isoform X1 [K02677; EC 2.7.11.13]
  cacng5b (122868702): voltage-dependent calcium channel gamma-5 subunit isoform X1 [K04870]
  pdgfab (122868816): platelet-derived growth factor alpha polypeptide b [K04359]
  122868882: dual specificity mitogen-activated protein kinase kinase 4 isoform X1 [K04430; EC 2.7.12.2]
  122868911: dual specificity mitogen-activated protein kinase kinase 6-like [K04433; EC 2.7.12.2]
  cacng2a (122868919): calcium channel, voltage-dependent, gamma subunit 2a [K04867]
  maptb (122868961): LOW QUALITY PROTEIN: microtubule-associated protein tau [K04380]
  122869030: heat shock 70 kDa protein 1-like [K03283]
  taok2a (122869033): LOW QUALITY PROTEIN: serine/threonine-protein kinase TAO2 [K04429; EC 2.7.11.1]
  122869034: heat shock 70 kDa protein 1 [K03283]
  nlk1 (122869035): nemo-like kinase, type 1 isoform X1 [K04468; EC 2.7.11.24]
  map3k3 (122869128): mitogen-activated protein kinase kinase kinase 3 isoform X1 [K04421; EC 2.7.11.25]
  cacnb1 (122869143): voltage-dependent L-type calcium channel subunit beta-1 isoform X1 [K04862]
  ngfra (122869189): tumor necrosis factor receptor superfamily member 16 [K02583]
  122869250: cytosolic phospholipase A2 [K16342; EC 3.1.1.4]
  122869359: voltage-dependent calcium channel gamma-4 subunit-like [K04869]
  122869368: ras-related C3 botulinum toxin substrate 1 isoform X1 [K04392]
  grb2b (122869414): growth factor receptor-bound protein 2b [K04364]
  cacng1b (122869470): voltage-dependent calcium channel gamma-1 subunit [K04866]
  si:ch211-195b15.8 (122869585): dual specificity protein phosphatase 16 isoform X1 [K04459; EC 3.1.3.16, 3.1.3.48]
  rras (122869588): ras-related protein R-Ras [K07830]
  122869789: RAS guanyl-releasing protein 2 [K12361]
  122869868: serine\/threonine-protein phosphatase 2B catalytic subunit alpha isoform isoform X1 [K04348; EC 3.1.3.16]
  122869870: mitogen-activated protein kinase kinase kinase 11 [K04419; EC 2.7.11.25]
  122869985: beta-arrestin [K04439]
  tp53 (122870059): cellular tumor antigen p53 [K04451]
  angpt4 (122870061): angiopoietin-4 isoform X1 [K05465]
  122870071: serine\/threonine-protein kinase 4-like [K04411]
  rela (122870615): transcription factor p65 isoform X1 [K04735]
  map2k7 (122870668): dual specificity mitogen-activated protein kinase kinase 7 isoform X1 [K04431; EC 2.7.12.2]
  ecsit (122870766): evolutionarily conserved signaling intermediate in Toll pathway, mitochondrial [K04405]
  map4k2 (122870771): mitogen-activated protein kinase kinase kinase kinase 2 isoform X1 [K04414; EC 2.7.11.1]
  ptprr (122870946): receptor-type tyrosine-protein phosphatase R [K04458; EC 3.1.3.48]
  traf6 (122870990): TNF receptor-associated factor 6 [K03175; EC 2.3.2.27]
  122870998: KIT ligand [K05461]
  fgf23 (122871016): fibroblast growth factor 23 [K22428]
  122871018: fibroblast growth factor 6-like [K04358]
  braf (122871272): serine/threonine-protein kinase B-raf isoform X1 [K04365; EC 2.7.11.1]
  mapk11 (122871338): mitogen-activated protein kinase 11 [K04441; EC 2.7.11.24]
  122871339: mitogen-activated protein kinase 12-like [K04441; EC 2.7.11.24]
  122871350: voltage-dependent calcium channel subunit alpha-2/delta-1-like isoform X1 [K04858]
  cacna2d4a (122871386): voltage-dependent calcium channel subunit alpha-2/delta-4 isoform X1 [K04861]
  ntf3 (122871473): neurotrophin-3 isoform X1 [K04356]
  122871483: hepatocyte growth factor-like isoform X1 [K05460]
  rac2 (122871503): ras-related C3 botulinum toxin substrate 2 [K07860]
  igf1 (122871522): insulin-like growth factor I isoform X1 [K05459]
  tab1 (122871523): TGF-beta-activated kinase 1 and MAP3K7-binding protein 1 isoform X1 [K04403]
  122871536: voltage-dependent calcium channel gamma-2 subunit-like isoform X1 [K04867]
  dusp16 (122871538): dual specificity protein phosphatase 16 [K04459; EC 3.1.3.16, 3.1.3.48]
  122871593: ras-related protein Rap-1b [K07836]
  cacna1c (122871614): voltage-dependent L-type calcium channel subunit alpha-1C isoform X1 [K04850]
  atf4a (122871634): cyclic AMP-dependent transcription factor ATF-4 [K04374]
  pdgfba (122871754): serine/threonine-protein kinase Doa [K17386]
  122871787: receptor tyrosine-protein kinase erbB-4-like isoform X1 [K05085; EC 2.7.10.1]
  122871829: platelet-derived growth factor subunit A-like [K04359]

This pathway is MAPK signaling pathway - Siniperca chuatsi (mandarin fish).
KEGG pathway schu04010
Class: Environmental Information Processing > Signal transduction

The mitogen-activated protein kinase (MAPK) cascade is a highly conserved module that is involved in various cellular functions, including cell proliferation, differentiation and migration. Mammals express at least four distinctly regulated groups of MAPKs, extracellular signal-related kinases (ERK)-1/2, Jun amino-terminal kinases (JNK1/2/3), p38 proteins (p38alpha/beta/gamma/delta) and ERK5, that are activated by specific MAPKKs: MEK1/2 for ERK1/2, MKK3/6 for the p38, MKK4/7 (JNKK1/2) for the JNKs, and MEK5 for ERK5. Each MAPKK, however, can be activated by more than one MAPKKK, increasing the complexity and diversity of MAPK signalling. Presumably each MAPKKK confers responsiveness to distinct stimuli. For example, activation of ERK1/2 by growth factors depends on the MAPKKK c-Raf, but other MAPKKKs may activate ERK1/2 in response to pro-inflammatory stimuli.
